Organism: Magnolia biondii
Source: MapMan bin assignment (PLAZA 5.0)

Genes assigned to this bin (1):
- MBI13_g05159_MAGBIO

MapMan bin: Lipid metabolism > lipid degradation > triacylglycerol lipase activities > diacyl-/triacylglycerol lipase activities > lipase (Patatin/SDP)
Identifier: 5.7.1.2.1
Parent bin: Lipid metabolism > lipid degradation > triacylglycerol lipase activities > diacyl-/triacylglycerol lipase activities
